Organism: Tranquillimonas rosea. Proteins placed by automatic annotation (unreviewed entries).

Member: apolipoprotein N-acyltransferase (EC 2.3.1.269). Genes: lnt (SAMN04490244_104368, A0A1H9TTM6), lnt (SAMN04490244_11614, A0A1H9X0K9)
  N-terminal S-1,2-diacyl-sn-glyceryl-L-cysteinyl-[lipoprotein] + a glycerophospholipid = N-acyl-S-1,2-diacyl-sn-glyceryl-L-cysteinyl-[lipoprotein] + a 2-acyl-sn-glycero-3-phospholipid + H(+) [RHEA:48228]

Pathway: lipoprotein biosynthesis (N-acyl transfer) (protein modification) in Tranquillimonas rosea.
